Organism: Planococcus antarcticus DSM 14505, genome GCF_001687565.2 (Bacilli); 7 of 10 orthologous groups of one pathway present.

- ThrA, Homoserine dehydrogenase (COG0460; EC 1.1.1.3): BBH88_RS04750 (WP_006830288.1, 351 aa), BBH88_RS13315 (WP_006829467.1, 430 aa)
- MetC, Cystathionine gamma-synthase (COG0626; EC 2.5.1.48): BBH88_RS04740 (WP_006830286.1, 399 aa), BBH88_RS06945 (WP_065537062.1, 402 aa), BBH88_RS13100 (WP_006829763.1, 368 aa), BBH88_RS13420 (WP_006829445.1, 374 aa), BBH88_RS13425 (WP_006829444.1, 390 aa), BBH88_RS14930 (WP_006829188.1, 377 aa)
- MET2, Homoserine O-acetyltransferase (COG2021; EC 2.3.1.31): BBH88_RS15205 (WP_065536565.1, 337 aa)
- MET17, O-acetylhomoserine sulfhydrylase (COG2873; EC 2.5.1.49): BBH88_RS15210 (WP_006829133.1, 430 aa)
- MetH1, Methionine synthase I (cobalamin-dependent), methyltransferase domain (COG0646; EC 2.1.1.13): BBH88_RS03230 (WP_006828632.1, 619 aa), BBH88_RS03235 (WP_065537301.1, 1145 aa)
- MetH2, Methionine synthase I, cobalamin-binding domain (COG1410; EC 2.1.1.13): BBH88_RS03235 (WP_065537301.1, 1145 aa)
- MetK, S-adenosylmethionine synthetase (COG0192; EC 2.5.1.6): BBH88_RS06560 (WP_006831236.1, 398 aa)
Not found in this genome: MetA (COG1897), MetE (COG0620), MetK2 (COG1812)

Pathway or system: Methionine biosynthesis.
